1769779.3 (emmamglass/ProbioticsAndWomensHealth): Arachidonic acid metabolism
Organism: Microbulbifer aggregans
3 reactions and 2 genes.
The model file names no subsystems; reactions are grouped by the subsystem or pathway that their identifiers have in BiGG, VMH, KEGG or MetaCyc, so a group may be only a fragment of its pathway.
Gene identifiers with a prefix, such as micc:AUP74_01229, appear to be sequence matches in KEGG and can belong to other species.

- Leukotriene B4 → LTA4 + H2O in the cytosol. (7E,9E,11Z,14Z)-(5S,6S)-5,6-Epoxyicosa-7,9,11,14-Tetraenoate Hydrolase (EC 3.3.2.6), encoded by micc:AUP74_01229.
- 15(S)-HPETE + 2 GSH → 15(S)-HETE + H2O + Oxidized glutathione in the cytosol. Glutathione: 15-HPETE oxidoreductase (EC 1.11.1.9), encoded by micc:AUP74_01478.
- 5(S)-HPETE + 2 GSH → 5-HETE + H2O + Oxidized glutathione in the cytosol. Glutathione: 5-HPETE oxidoreductase (EC 1.11.1.9), encoded by micc:AUP74_01478.